Staphylococcus lugdunensis APC 3758
===================================

Carbohydrate-active enzymes of this genome, by CAZy family (locus or protein name [GenBank protein]).
Taxonomy ID: 28035
Lineage: cellular organisms; Bacteria; Bacillati; Bacillota; Bacilli; Caryophanales; Staphylococcaceae; Staphylococcus
Glycoside Hydrolases (GH) in 16 proteins; GlycosylTransferases (GT) in 23 proteins; Carbohydrate Esterases (CE) in 2 proteins; Carbohydrate-Binding Modules (CBM) in 4 proteins

GH1 (2): E5Z44_00105 (LacG) [QHP95109.1]; E5Z44_02275 [QHP95525.1]
GH13 (2): E5Z44_04690 (TreC) [QHP95968.1]; E5Z44_09555 [QHP97411.1]
GH20 (1): E5Z44_03935 [QHP95827.1]
GH25 (1): E5Z44_04320 [QHP95898.1]
GH32 (2): E5Z44_04195 [QHP97381.1]; E5Z44_11775 [QHP97249.1]
GH73 (5): E5Z44_03620 [QHP95775.1]; E5Z44_07480 [QHP96474.1]; E5Z44_00610 [QHP95206.1]; E5Z44_02645 [QHP95595.1]; E5Z44_10795 [QHP97099.1]
GH170 (1): E5Z44_00645 [QHP95213.1]
GHnc (2): E5Z44_02070 [QHP95485.1]; E5Z44_12045 [QHP97294.1]
GT2 (8): E5Z44_05670 [QHP96137.1]; E5Z44_02225 [QHP95515.1]; E5Z44_03940 (PgaC) [QHP95828.1]; E5Z44_05695 [QHP96142.1]; E5Z44_05975 [QHP96196.1]; E5Z44_03240 [QHP95704.1]; E5Z44_02220 [QHP95514.1]; E5Z44_05290 [QHP96061.1]
GT4 (6): E5Z44_02025 [QHP95477.1]; E5Z44_01640 [QHP95402.1]; E5Z44_09345 (BshA) [QHP96826.1]; E5Z44_02495 [QHP95568.1]; E5Z44_05690 [QHP96141.1]; E5Z44_00865 [QHP95256.1]
GT26 (1): E5Z44_05635 [QHP96130.1]
GT28 (2): E5Z44_09035 [QHP96765.1]; E5Z44_07325 [QHP96446.1]
GT51 (3): E5Z44_09305 [QHP96818.1]; E5Z44_10595 [QHP97061.1]; E5Z44_11305 [QHP97160.1]
GT119 (2): E5Z44_11990 [QHP97284.1]; E5Z44_07790 [QHP96531.1]
GTnc (1): E5Z44_02515 (fragment) [QHP95571.1]
CE4 (1): E5Z44_03950 (IcaB) [QHP95830.1]
CE9 (1): E5Z44_02845 (NagA) [QHP95633.1]
CBM50 (2): E5Z44_06250 [QHP96248.1]; E5Z44_09455 (EbpS) [QHP96847.1]
CBM50+CBM50 (1): E5Z44_05795 [QHP96162.1]
CBM50+CBM50+CBM50 (1): E5Z44_04640 [QHP95959.1]